Protein export - Methanocaldococcus sp. FS406-22
KEGG pathway mfs03060
Organism: Methanocaldococcus sp. FS406-22 (Prokaryotes > Archaea > Methanobacteriota > Methanocaldococcus)
Projected from a reference pathway through KEGG orthologs, so not all of it need apply to this organism.
Only part of this genome's gene assignments is listed here.
Class: Genetic Information Processing > Folding, sorting and degradation

Genes:
* ffs (MFS40622_R0015): signal recognition particle 4.5S RNA [K01983]
* MFS40622_1534: signal recognition particle-docking protein FtsY [K03110]
